Gut microbiome atlas model msp_0576: Taurine and hypotaurine metabolism
Organism: unclassified Roseburia (metagenomic species pangenome msp_0576)
4 reactions.
The model file names no subsystems; reactions are grouped by the subsystem or pathway that their identifiers have in BiGG, VMH, KEGG or MetaCyc, so a group may be only a fragment of its pathway.

- Phosphate + Acetyl-CoA + H+ <=> CoA + Acetylphosphate in the cytosol. Acetyl-CoA:orthophosphate acetyltransferase (EC 2.3.1.8), no gene assigned.
- ADP + Acetylphosphate => ATP + Acetate + H+ in the cytosol. ATP:acetate phosphotransferase (EC 2.7.2.1, 2.7.2.15), no gene assigned.
- 2-Oxoglutarate + Taurine <=> L-Glutamate + Sulfoacetaldehyde in the cytosol. Taurine:2-oxoglutarate aminotransferase (EC 2.6.1.55), no gene assigned.
- H2O + NAD + 3-Sulfinoalanine => NADH + H+ + L-Cysteate in the cytosol. rxn01758, no gene assigned.